Photobacterium_phosphoreum_S17_bc13_testmultiplegenomes (TheMEMOLab/SalmonMicrobialGenomeAtlas_SMGA): Streptomycin biosynthesis
Organism: Photobacterium phosphoreum
5 reactions and 6 genes.
The model file names no subsystems; reactions are grouped by the subsystem or pathway that their identifiers have in BiGG, VMH, KEGG or MetaCyc, so a group may be only a fragment of its pathway.

1. 1D myo Inositol 3 phosphate phosphohydrolase (R_rxn00883), EC 3.1.3.25
   H2O + 1D-myo-Inositol 3-phosphate => Phosphate + Myo-Inositol  (cytosol)
   Genes: Photobacterium_phosphoreum_S17_bc13__testmultiplegenomes.RAST.CDS.2651

2. dTTP alpha D glucose 1 phosphate thymidylyltransferase (R_rxn01675), EC 2.7.7.24
   D-Glucose 1-phosphate + DTTP => Diphosphate + DTDPglucose  (cytosol)
   Genes: Photobacterium_phosphoreum_S17_bc13__testmultiplegenomes.RAST.CDS.1300

3. dTDPglucose 4 6 hydro lyase (R_rxn01997), EC 4.2.1.46
   DTDPglucose => H2O + DTDP-4-dehydro-6-deoxy-D-glucose  (cytosol)
   Genes: Photobacterium_phosphoreum_S17_bc13__testmultiplegenomes.RAST.CDS.1301 or Photobacterium_phosphoreum_S17_bc13__testmultiplegenomes.RAST.CDS.1292 or Photobacterium_phosphoreum_S17_bc13__testmultiplegenomes.RAST.CDS.1873

4. dTDP 4 dehydro 6 deoxy D glucose 3 5 epimerase (R_rxn02000), EC 5.1.3.13
   DTDP-4-dehydro-6-deoxy-D-glucose <=> DTDP-4-dehydro-6-deoxy-L-mannose  (cytosol)
   Genes: Photobacterium_phosphoreum_S17_bc13__testmultiplegenomes.RAST.CDS.1299

5. dTDP 6 deoxy L mannose NADP plus 4 oxidoreductase (R_rxn02003), EC 1.1.1.133
   H+ + Nicotinamide adenine dinucleotide phosphate - reduced + DTDP-4-dehydro-6-deoxy-L-mannose => Nicotinamide adenine dinucleotide phosphate + DTDP-L-rhamnose  (cytosol)
   Genes: unknown gene

Genes: Photobacterium_phosphoreum_S17_bc13__testmultiplegenomes.RAST.CDS.2651, Photobacterium_phosphoreum_S17_bc13__testmultiplegenomes.RAST.CDS.1300, Photobacterium_phosphoreum_S17_bc13__testmultiplegenomes.RAST.CDS.1301, Photobacterium_phosphoreum_S17_bc13__testmultiplegenomes.RAST.CDS.1292, Photobacterium_phosphoreum_S17_bc13__testmultiplegenomes.RAST.CDS.1873, Photobacterium_phosphoreum_S17_bc13__testmultiplegenomes.RAST.CDS.1299